Organism: Medicago truncatula
Source: MapMan bin assignment (PLAZA 5.0)

Factor (2):
Medtr7g056147, Medtr8g012960

Kinase (4):
Medtr4g125260, Medtr1g015020, Medtr2g041960, Medtr3g105320

Factor (3):
Medtr1g066620, Medtr7g018380, Medtr8g075040

MapMan bin: External stimuli response > pathogen > effector-triggered immunity (ETI) network > RIN4-RPM1 immune signalling
Identifier: 26.9.2.2
Parent bin: External stimuli response > pathogen > effector-triggered immunity (ETI) network
Child terms with annotated genes: External stimuli response > pathogen > effector-triggered immunity (ETI) network > RIN4-RPM1 immune signalling > RPM1-interacting factor (RIN4) (2); External stimuli response > pathogen > effector-triggered immunity (ETI) network > RIN4-RPM1 immune signalling > RIN4-protein kinase (RIPK) (4); External stimuli response > pathogen > effector-triggered immunity (ETI) network > RIN4-RPM1 immune signalling > RIN4-regulatory factor (GCN4) (3)
